5-phospho-alpha-D-ribose 1-diphosphate biosynthesis in Oribacterium parvum ACB1

Class: Metabolic intermediate biosynthesis. Proteins placed by automatic annotation (unreviewed entries).

Member: phosphopentomutase (EC 5.4.2.7). Genes: deoB (HMPREF9625_00252, G9WLP3)
  alpha-D-ribose 1-phosphate = D-ribose 5-phosphate [RHEA:18793]
  2-deoxy-alpha-D-ribose 1-phosphate = 2-deoxy-D-ribose 5-phosphate [RHEA:27658]
